Organism: Aspergillus alliaceus. Proteins placed by automatic annotation (unreviewed entries).

Sub-pathway: L-valine from pyruvate
Step 1 of 4: acetolactate synthase (EC 2.2.1.6). Genes: ILV2_1 (ETB97_000031, A0A8H6AEV3)
  2 pyruvate + H(+) = (2S)-2-acetolactate + CO2 [RHEA:25249]
Step 2 of 4: ketol-acid reductoisomerase (NADP(+)) (EC 1.1.1.86); ketol-acid reductoisomerase [NAD(P)(+)] (EC 1.1.1.383). Genes: ILV5 (ETB97_008487, A0A5N7BRB6)
  (2R)-2,3-dihydroxy-3-methylbutanoate + NADP(+) = (2S)-2-acetolactate + NADPH + H(+) [RHEA:22068]
  (2R,3R)-2,3-dihydroxy-3-methylpentanoate + NADP(+) = (S)-2-ethyl-2-hydroxy-3-oxobutanoate + NADPH + H(+) [RHEA:13493]
Step 3 of 4: dihydroxy-acid dehydratase (EC 4.2.1.9). Genes: ETB97_012144 (A0A8H6E787)
  (2R)-2,3-dihydroxy-3-methylbutanoate = 3-methyl-2-oxobutanoate + H2O [RHEA:24809]
  (2R,3R)-2,3-dihydroxy-3-methylpentanoate = (S)-3-methyl-2-oxopentanoate + H2O [RHEA:27694]
Step 3 of 4: dihydroxy-acid dehydratase (EC 4.2.1.9). Genes: ETB97_008370 (A0A5N7CB29), ILV3 (ETB97_006031, A0A8H6E2R7)
  (2R,3R)-2,3-dihydroxy-3-methylpentanoate = (S)-3-methyl-2-oxopentanoate + H2O [RHEA:27694]
  (2R)-2,3-dihydroxy-3-methylbutanoate = 3-methyl-2-oxobutanoate + H2O [RHEA:24809]

Not placed at a step:
Other members. Genes: ETB97_003433 (A0A5N6GF42)

Pathway: L-valine biosynthesis (amino-acid biosynthesis) in Aspergillus alliaceus.
